ABC transporters - Cryptococcus deuterogattii
KEGG pathway cdeu02010
Organism: Cryptococcus deuterogattii (Eukaryotes > Fungi > Basidiomycetes > Tremellomycetes)
Projected from a reference pathway through KEGG orthologs, so not all of it need apply to this organism.
Class: Environmental Information Processing > Membrane transport

Genes:
- CNBG_0087: ATP-binding cassette subfamily B (MDR/TAP) member 10 [K05657]
- CNBG_1138: ATP-binding cassette subfamily B (MDR/TAP) member 1 [K05658; EC 7.6.2.2]
- CNBG_9005: ATP-binding cassette subfamily B (MDR/TAP) member 1 [K05658; EC 7.6.2.2]
- CNBG_2706: iron-sulfur clusters transporter ATM1 mitochondrial [K05662]
- CNBG_3618: metal resistance protein ycf1 [K05665; EC 7.6.2.3]
- CNBG_1278: uncharacterized protein [K15628; EC 7.6.2.4]
- CNBG_3421: ATP-binding cassette subfamily D (ALD) peroxisomal long-chain fatty acid import protein [K15628; EC 7.6.2.4]
- CNBG_2020: ATP-dependent permease [K05681]
- CNBG_1200: ATP-binding cassette transporter [K08711]
- CNBG_4708: ABC transporter [K08711]
- CNBG_6088: ATP-binding cassette transporter [K08711]
- CNBG_9590: ATP-binding cassette subfamily G (WHITE) member 2 PDR [K08711]
- CNBG_5107: ABC transporter PMR5 [K08712]
- CNBG_5117: ABC transporter PMR5 [K08712]
